Organism: Solanum lycopersicum
Source: MapMan bin assignment (PLAZA 5.0)

Genes assigned to this bin (9):
LOC101253160, LOC101251031, Solyc02g077400.4, LOC101254357, LOC101265779, LOC101244348, LOC101250317, LOC101252165, LOC104645763

MapMan bin: Multi-process regulation > Rop-GTPase regulatory system > small GTPase (ROP)
Identifier: 27.4.1
Parent bin: Multi-process regulation > Rop-GTPase regulatory system
